Eukaryotic Translation Termination

Organism: Mus musculus
Source: Reactome R-MMU-72764; GO: translational termination (GO:0006415)

Inferred computationally, by protein orthology, from the curated human pathway; names of forms and residue numbers follow that pathway's proteins.

PMID: 15314182, 2684966

Parent pathway: Translation

Steps (the source gives no order):

Step 1: N6AMT1:TRMT112 transfers CH3 group from AdoMet to ETF1 dimer
Inputs: ETF1 dimer:eRF3:GTP + 2 SAM
Outputs: 2 SAH + Me-Q185-ETF1 dimer:eRF3:GTP
Takes place in: cytosol
Enzyme or catalyst: N6AMT1:TRMT112, protein-glutamine N-methyltransferase activity
Where:
  ETF1 dimer:eRF3:GTP = complex of ETF1 dimer, eRF3:GTP
  ETF1 dimer = complex of 2 ETF1
  eRF3:GTP = complex of eRF3, GTP
  eRF3 = any of GSPT1, GSPT2
  SAM = S-adenosyl-L-methionine zwitterion
  SAH = S-adenosyl-L-homocysteine zwitterion
  Me-Q185-ETF1 dimer:eRF3:GTP = complex of eRF3:GTP, Me-Q185-ETF1 dimer
  Me-Q185-ETF1 dimer = complex of 2 Me-Q185-ETF1
  Me-Q185-ETF1: with N5-methyl-L-glutamine at 185
  N6AMT1:TRMT112 = complex of Trmt112, Hemk2
PMID: 18539146

Step 2: APEH hydrolyses NAc-Ser-protein
Inputs: NAc-Ser:protein + H2O
Outputs: NAc-Ser residue + protein
Takes place in: cytosol
Enzyme or catalyst: APEH, serine-type endopeptidase activity (EC 3.4.21.-)
Where:
  NAc-Ser:protein = complex of NAc-Ser residue, protein
  NAc-Ser residue = N-terminal N-acetyl-L-serine residue
PMID: 1861871, 2006156

Genes (6): Apeh, Etf1, Gspt1, Gspt2, Hemk2, Trmt112